Organism: Roseovarius pacificus. Proteins placed by automatic annotation (unreviewed entries).

Sub-pathway: 2-hydroxy-3-oxosuccinate from L-tartrate
Step 1 of 1: tartrate decarboxylase (EC 4.1.1.73); D-malate dehydrogenase (decarboxylating) (EC 1.1.1.83); tartrate dehydrogenase (EC 1.1.1.93). Genes: SAMN05444398_102307 (A0A1M7AFF1)
  (2R,3R)-tartrate + H(+) = (R)-glycerate + CO2 [RHEA:13317]
  (R)-malate + NAD(+) = pyruvate + CO2 + NADH [RHEA:18365]
  (2R,3R)-tartrate + NAD(+) = 2-hydroxy-3-oxosuccinate + NADH + H(+) [RHEA:15209]
  (2R,3S)-tartrate + NAD(+) = 2-hydroxy-3-oxosuccinate + NADH + H(+) [RHEA:16457]
  tartrate + NAD(+) = 2-hydroxy-3-oxosuccinate + NADH + H(+) [RHEA:18853]

Pathway: tartrate degradation (carbohydrate acid metabolism) in Roseovarius pacificus.
